One subsystem of EMBL GEMs Herbaspirillum seropedicae Z67, a genome-scale metabolic model of Herbaspirillum seropedicae Z67: 3 reactions and 1 gene.
The model file names no subsystems; reactions are grouped by the subsystem or pathway that their identifiers have in BiGG, VMH, KEGG or MetaCyc, so a group may be only a fragment of its pathway.

reaction | equation | compartment | EC | gene rule | PMID
FMN reductase  NADPH dependent | FMN + H+ + NADPH -> NADP+ + Flavin mononucleotide reduced | cytosol | - | - | -
NADH dehydrogenase  Menaquinone 7  no proton | H+ + NADH + Menaquinone 7 -> NAD+ + Menaquinol 7 | cytosol | - | ACP92_RS08725 [WP_013233765_1] | -
Nitrate reductase | 2 H+ [cytosol] + Nitrate [cytosol] + Menaquinol 7 [cytosol] -> H2O [cytosol] + Nitrite [cytosol] + 2 H+ [extracellular space] + Menaquinone 7 [cytosol] | several | - | - | -

Subsystem: Membrane bioenergetics